One subsystem of Lactobacillus futsaii JCM 17355 (Tjmoutinho/Lactobacillus), a genome-scale metabolic model of Companilactobacillus futsaii: 21 reactions and 31 genes.
The model file names no subsystems; reactions are grouped by the subsystem or pathway that their identifiers have in BiGG, VMH, KEGG or MetaCyc, so a group may be only a fragment of its pathway.

1. ITP:oxaloacetate carboxy-lyase (adding ITP; phosphoenolpyruvate-forming), EC 4.1.1.32
   Oxaloacetate + ITP ⇌ CO2 + Phosphoenolpyruvate + IDP  (cytosol)
   Genes: 1423818_._3_._peg_._2465

2. ATP:pyruvate 2-O-phosphotransferase, EC 2.7.1.40
   ATP + Pyruvate ⇌ ADP + Phosphoenolpyruvate + H+  (cytosol)
   Genes: 1423818_._3_._peg_._1037

3. 2-phospho-D-glycerate hydro-lyase (phosphoenolpyruvate-forming), EC 4.2.1.11
   2-Phospho-D-glycerate ⇌ H2O + Phosphoenolpyruvate  (cytosol)
   Genes: 1423818_._3_._peg_._1970 or 1423818_._3_._peg_._316

4. Salicin 6-phosphate glucohydrolase, EC 3.2.1.86
   H2O + Salicin-6P → beta-D-Glucose 6-phosphate + Saligenin  (cytosol)
   Genes: (1423818_._3_._peg_._1514 or 1423818_._3_._peg_._1910 or 1423818_._3_._peg_._2348 or 1423818_._3_._peg_._514 or 1423818_._3_._peg_._515 or 1423818_._3_._peg_._579) or (1423818_._3_._peg_._1514 or 1423818_._3_._peg_._1910 or 1423818_._3_._peg_._2348 or 1423818_._3_._peg_._514 or 1423818_._3_._peg_._515 or 1423818_._3_._peg_._579)

5. beta-D-Glucose 6-phosphate ketol-isomerase, EC 5.3.1.9
   beta-D-Glucose 6-phosphate ⇌ D-fructose-6-phosphate  (cytosol)
   Genes: 1423818_._3_._peg_._2477

6. ATP:beta-D-glucose 6-phosphotransferase, EC 2.7.1.1, 2.7.1.2
   ATP + beta-D-Glucose ⇌ ADP + H+ + beta-D-Glucose 6-phosphate  (cytosol)
   Genes: 1423818_._3_._peg_._1569

7. alpha-D-Glucose 6-phosphate ketol-isomerase, EC 5.1.3.15, 5.3.1.9
   D-glucose-6-phosphate ⇌ beta-D-Glucose 6-phosphate  (cytosol)
   Genes: 1423818_._3_._peg_._2477

8. D-Glyceraldehyde-3-phosphate:NAD+ oxidoreductase(phosphorylating), EC 1.2.1.12, 1.2.1.59
   NAD + Phosphate + Glyceraldehyde3-phosphate ⇌ NADH + H+ + 1,3-Bisphospho-D-glycerate  (cytosol)
   Genes: 1423818_._3_._peg_._313

9. ATP:3-phospho-D-glycerate 1-phosphotransferase, EC 2.7.2.3
   ATP + 3-Phosphoglycerate ⇌ ADP + 1,3-Bisphospho-D-glycerate  (cytosol)
   Genes: 1423818_._3_._peg_._314

10. 3-phospho-D-glycerate 1,2-phosphomutase, EC 5.4.2.1, 5.4.2.4
   H+ + 1,3-Bisphospho-D-glycerate ⇌ DPG  (cytosol)
   Genes: 1423818_._3_._peg_._286

11. GTP:oxaloacetate carboxy-lyase (adding GTP;phosphoenolpyruvate-forming), EC 4.1.1.32
   Oxaloacetate + GTP → CO2 + GDP + Phosphoenolpyruvate  (cytosol)
   Genes: 1423818_._3_._peg_._2465

12. (S)-Lactate:NAD+ oxidoreductase, EC 1.1.1.27
   NAD + L-Lactate ⇌ NADH + Pyruvate + H+  (cytosol)
   Genes: (1423818_._3_._peg_._2432 or 1423818_._3_._peg_._2433 or 1423818_._3_._peg_._830) or (1423818_._3_._peg_._2432 or 1423818_._3_._peg_._2433 or 1423818_._3_._peg_._830)

13. pyruvate:thiamin diphosphate acetaldehydetransferase (decarboxylating), EC 1.2.4.1, 2.2.1.6, 4.1.1.1
   Pyruvate + TPP + H+ → CO2 + 2-Hydroxyethyl-ThPP  (cytosol)
   Genes: 1423818_._3_._peg_._585 or (1423818_._3_._peg_._376 and 1423818_._3_._peg_._377)

14. 2-(alpha-Hydroxyethyl)thiamine diphosphate:lipoamide, EC 1.2.4.1
   Lipoamide + 2-Hydroxyethyl-ThPP ⇌ TPP + S-Acetyldihydrolipoamide  (cytosol)
   Genes: 1423818_._3_._peg_._376 and 1423818_._3_._peg_._377

15. acetyl-CoA:enzyme N6-(dihydrolipoyl)lysine S-acetyltransferase, EC 2.3.1.12
   Acetyl-CoA + Dihydrolipoamide ⇌ CoA + S-Acetyldihydrolipoamide  (cytosol)
   Genes: 1423818_._3_._peg_._375

16. D-glyceraldehyde-3-phosphate aldose-ketose-isomerase, EC 5.3.1.1
   Glyceraldehyde3-phosphate ⇌ Glycerone-phosphate  (cytosol)
   Genes: 1423818_._3_._peg_._315

17. Arbutin 6-phosphate glucohydrolase, EC 3.2.1.86
   H2O + Arbutin-6P → Quinol + beta-D-Glucose 6-phosphate  (cytosol)
   Genes: (1423818_._3_._peg_._1514 or 1423818_._3_._peg_._1910 or 1423818_._3_._peg_._2348 or 1423818_._3_._peg_._514 or 1423818_._3_._peg_._515 or 1423818_._3_._peg_._579) or (1423818_._3_._peg_._1514 or 1423818_._3_._peg_._1910 or 1423818_._3_._peg_._2348 or 1423818_._3_._peg_._514 or 1423818_._3_._peg_._515 or 1423818_._3_._peg_._579)

18. 2-Phospho-D-glycerate 2,3-phosphomutase, EC 5.4.2.1, 5.4.2.11, 5.4.2.12
   2-Phospho-D-glycerate ⇌ 3-Phosphoglycerate  (cytosol)
   Genes: 1423818_._3_._peg_._1433 or 1423818_._3_._peg_._176

19. Ethanol:NAD+ oxidoreductase, EC 1.1.1.1, 1.1.1.71
   NAD + Ethanol ⇌ NADH + H+ + Acetaldehyde  (cytosol)
   Genes: (1423818_._3_._peg_._1224 or 1423818_._3_._peg_._2244 or 1423818_._3_._peg_._50) or (1423818_._3_._peg_._1224 or 1423818_._3_._peg_._2244 or 1423818_._3_._peg_._50)

20. alpha-D-Glucose 1-phosphate 1,6-phosphomutase, EC 5.4.2.2, 5.4.2.5
   Glucose-1-phosphate ⇌ D-glucose-6-phosphate  (cytosol)
   Genes: 1423818_._3_._peg_._1894

21. D-glucose 1-epimerase, EC 5.1.3.3
   D-Glucose ⇌ beta-D-Glucose  (cytosol)
   Genes: 1423818_._3_._peg_._1895 or 1423818_._3_._peg_._1942

Subsystem: Glycolysis / Gluconeogenesis